# Vitamin B6 metabolism - Acetobacter pomorum
KEGG pathway apom00750
Organism: Acetobacter pomorum (Prokaryotes > Bacteria > Alphaproteobacteria > Acetobacter)
Genes are placed on KEGG's reference pathway by orthology. The organism may not use every step.
Only part of this genome's gene assignments is listed here.
Class: Metabolism > Metabolism of cofactors and vitamins

Pyridoxal phosphate biosynthesis, erythrose-4P => pyridoxal-P (module M00124, partly present)
Step 1: D-Erythrose 4-phosphate <=> 4-Phospho-D-erythronate. Reaction R01825.
Step 2: 4-Phospho-D-erythronate <=> 2-Oxo-3-hydroxy-4-phosphobutanoate. Reaction R04210.
Step 3: 2-Oxo-3-hydroxy-4-phosphobutanoate <=> O-Phospho-4-hydroxy-L-threonine. O-Phospho-4-hydroxy-L-threonine + 2-Oxoglutarate <=> 2-Oxo-3-hydroxy-4-phosphobutanoate + L-Glutamate (R05085, EC 2.6.1.52). Catalysed by phosphoserine aminotransferase: CPF11_07230.
Step 4: O-Phospho-4-hydroxy-L-threonine => 2-Amino-3-oxo-4-phosphonooxybutyrate. O-Phospho-4-hydroxy-L-threonine + NAD+ <=> 2-Amino-3-oxo-4-phosphonooxybutyrate + NADH + H+ (R05681, EC 1.1.1.262). Catalysed by 4-hydroxythreonine-4-phosphate dehydrogenase: CPF11_09775.
Step 5: 2-Amino-3-oxo-4-phosphonooxybutyrate => 3-Amino-2-oxopropyl phosphate. 2-Amino-3-oxo-4-phosphonooxybutyrate <=> 3-Amino-2-oxopropyl phosphate + CO2 (R07406, EC 1.1.1.262). Catalysed by 4-hydroxythreonine-4-phosphate dehydrogenase: CPF11_09775.
Step 6: 3-Amino-2-oxopropyl phosphate => Pyridoxine phosphate. 3-Amino-2-oxopropyl phosphate + 1-Deoxy-D-xylulose 5-phosphate <=> Pyridoxine phosphate + Orthophosphate + 2 H2O (R05838, EC 2.6.99.2). Catalysed by pyridoxine 5-phosphate synthase: CPF11_09770.
Step 7: Pyridoxine phosphate => Pyridoxal phosphate. Pyridoxine phosphate + Oxygen <=> Hydrogen peroxide + Pyridoxal phosphate (R00278, EC 1.4.3.5). Catalysed by pyridoxamine 5'-phosphate oxidase: pdxH (CPF11_01670).

Further reactions
* O-Phospho-4-hydroxy-L-threonine => 4-Hydroxy-L-threonine. O-Phospho-4-hydroxy-L-threonine + H2O <=> 4-Hydroxy-L-threonine + Orthophosphate (R05086, EC 4.2.3.1). Catalysed by threonine synthase: CPF11_11910.
* Pyridoxine <=> Pyridoxal. Pyridoxine + Oxygen <=> Pyridoxal + Hydrogen peroxide (R01711, EC 1.4.3.5). Catalysed by pyridoxamine 5'-phosphate oxidase: pdxH.
* Pyridoxamine phosphate => Pyridoxal phosphate. Pyridoxamine phosphate + H2O + Oxygen <=> Pyridoxal phosphate + Ammonia + Hydrogen peroxide (R00277, EC 1.4.3.5). Catalysed by pyridoxamine 5'-phosphate oxidase: pdxH.
* Pyridoxamine <=> Pyridoxal. Pyridoxamine + H2O + Oxygen <=> Pyridoxal + Ammonia + Hydrogen peroxide (R01710, EC 1.4.3.5). Catalysed by pyridoxamine 5'-phosphate oxidase: pdxH.
